Organism: Chenopodium quinoa
Source: MapMan bin assignment (PLAZA 5.0)

Genes assigned to this bin (6):
- AUR62006453
- AUR62012297
- AUR62029805
- LOC110694997 (uncharacterized LOC110694997)
- LOC110699326 (uncharacterized LOC110699326)
- LOC110706213 (uncharacterized LOC110706213)

MapMan bin: Cytoskeleton organisation > microfilament network > myosin microfilament-based motor protein activities > myosin adaptor protein (MadA)
Identifier: 20.2.4.4
Parent bin: Cytoskeleton organisation > microfilament network > myosin microfilament-based motor protein activities
